EMBL GEMs Bartonella senegalensis OS02: genome-scale metabolic model of Bartonella senegalensis OS02
Built automatically with CarveMe from the RefSeq genome (Machado et al. 2018, PMID 30192979).

The model has 984 reactions, 771 metabolites and 313 genes. Metabolites by compartment: cytosol 532, periplasm 138, extracellular space 101.
The model file names no subsystems; reactions are grouped by the subsystem or pathway that their identifiers have in BiGG, VMH, KEGG or MetaCyc, so a group may be only a fragment of its pathway.

Subsystems (reactions, genes):
- Glycerophospholipid metabolism: 107, 10
- Exchange and demand reactions: 101, 0
- Cell Envelope Biosynthesis: 91, 25
- Transport, Inner Membrane: 89, 16
- Cofactor and Prosthetic Group Biosynthesis: 81, 54
- Transport, Outer Membrane Porin: 58, 1
- Nucleotide Salvage Pathway: 49, 20
- Transport: 38, 25
- Purine and Pyrimidine Biosynthesis: 24, 22
- Transport, extracellular: 23, 10
- Inorganic Ion Transport and Metabolism: 21, 12
- Alternate Carbon Metabolism: 19, 9
- Arginine and proline metabolism: 17, 14
- Lipopolysaccharide Biosynthesis / Recycling: 17, 12
- Glycolysis / Gluconeogenesis: 14, 11
- Membrane Lipid Metabolism: 13, 14
- Threonine and Lysine Metabolism: 13, 13
- Tyrosine, Tryptophan, and Phenylalanine Metabolism: 12, 11
- Pentose phosphate pathway: 12, 9
- Valine, leucine, and isoleucine metabolism: 10, 3
- Citric Acid Cycle: 10, 10
- Folate Metabolism: 10, 5
- Transport, Outer Membrane: 9, 4
- Cysteine Metabolism: 8, 8
- Oxidative Phosphorylation: 8, 9
- Glycine and Serine Metabolism: 7, 3
- Alanine and Aspartate Metabolism: 6, 4
- Murein Biosynthesis: 6, 5
- Murein Recycling: 5, 4
- Reactions with no subsystem: 5, 4
- Vitamins and Cofactor Biosynthesis: 5, 3
- Methionine Metabolism: 4, 2
- Aromatic Compound degradation: 4, 0
- Fatty Acid Metabolism: 4, 0
- Nitrogen metabolism: 4, 2
- Histidine metabolism: 4, 2
- Pyruvate metabolism: 3, 2
- Lysine biosynthesis: 3, 2
- Nucleotide Metabolism: 3, 3
- Amino Acid Metabolism: 3, 2
- Central Metabolism: 3, 3
- Glycine, serine, alanine, and threonine metabolism: 3, 2
- Anaplerotic Reactions: 3, 5
- Nucleotides: 2, 1
- TCA cycle: 2, 2
- Purine metabolism: 2, 0
- Riboflavin metabolism: 2, 2
- Phosphate and sulfur: 2, 0
- Energy Metabolism: 2, 0
- Glutamate metabolism: 2, 3
- Methylglyoxal Metabolism: 2, 1
- Carbohydrates and related molecules: 2, 0
- Biomass and maintenance functions: 2, 2
- Aromatic Compounds Degradation, B Ketoadipate pathway: 1, 0
- Benzoate degradation: 1, 0
- Coenzymes and prosthetic groups: 1, 1
- Purine metabolism (De novo): 1, 2
- Stickland Reaction: 1, 0
- Starch and sucrose metabolism: 1, 0
- Cellulose Metabolism: 1, 1
- Pyrimidine metabolism: 1, 1
- Membrane bioenergetics: 1, 1
- Galactose metabolism: 1, 0
- Glycine, serine and threonine metabolism: 1, 1
- One carbon pool by folate: 1, 0
- Putative Transporters: 1, 1
- Glyoxylate Metabolism: 1, 0
- Calvin cycle/Pentose phosphate pathway: 1, 0
- Glutathione metabolism: 1, 0
- Butanoate metabolism: 1, 1
- Tyrosine metabolism: 1, 1
- Channel-type facilitator: 1, 3
- Terpenoid backbone biosynthesis: 1, 1
- Inositol phosphate metabolism: 1, 0
- Inositol Metabolism: 1, 0
- Wood Ljungadhl Pathway: 1, 0
- NAD Metabolism: 1, 1
- Nicotinate and nicotinamide metabolism: 1, 1
- Folate biosynthesis: 1, 0
- Respiration: 1, 1
- CoA Biosynthesis: 1, 1
- Nucleotides and nucleic acids: 1, 3
- Pentose and glucuronate interconversions: 1, 0
- Fructose and mannose metabolism: 1, 1
- Secondary transporters: 1, 0
- Cofactor and Prosthetic Group Metabolism: 1, 2
- ATP-driven transport: 1, 5
- Aromatic Compounds Degradation, Toluene Pathway: 1, 0

Biomass reaction Biomass reaction: 0.000215957 10-Formyltetrahydrofolate + 0.497466 L-Alanine + 0.000215957 S-Adenosyl-L-methionine + 0.286451 L-Arginine + 0.233442 L-Asparagine + 0.233442 L-Aspartate + 52.4155 ATP + 0.00504062 Calcium + 0.00504062 Chloride + 0.000557809 Coenzyme A + 9.68419e-05 Co2+ + 0.129292 CTP + 0.000686609 Cu2+ + 0.0886878 L-Cysteine + 0.0253397 DATP + 0.0261638 DCTP + 0.0261638 DGTP + 0.0253397 DTTP + 0.000215957 Flavin adenine dinucleotide oxidized + 0.00650293 Fe2+ + 0.00756142 Fe3+ + 0.254849 L-Glutamine + 0.254849 L-Glutamate + 0.59329 Glycine + 0.208303 GTP + 47.0666 H2O + 0.0917461 L-Histidine + 0.281354 L-Isoleucine + 0.189029 Potassium + 0.436303 L-Leucine + 0.332324 L-Lysine + 0.148832 L-Methionine + 0.00840103 Magnesium + 0.000215957 5,10-Methylenetetrahydrofolate + 0.000669178 Mn2+ + 9.68419e-05 Menaquinol 8 + 0.00177318 Nicotinamide adenine dinucleotide + 0.000432883 Nicotinamide adenine dinucleotide phosphate + 0.179414 L-Phenylalanine + 0.214074 L-Proline + 0.000215957 Pyridoxal 5'-phosphate + 0.000215957 Riboflavin + 0.208977 L-Serine + 0.004201 Sulfate + 0.000215957 5,6,7,8-Tetrahydrofolate + 0.000215957 Thiamine diphosphate + 0.245675 L-Threonine + 0.0550478 L-Tryptophan + 0.133541 L-Tyrosine + 0.0968419 Undecaprenyl-diphospho-N-acetylmuramoyl-(N-acetylglucosamine)-L-ala-D-glu-meso-2,6-diaminopimeloyl-D-ala-D-ala + 0.139553 UTP + 0.409798 L-Valine + 0.000330231 Zinc => 52.2462 ADP + 52.2462 H+ + 52.242 Phosphate + 0.749462 Diphosphate